A KEGG organism pathway
Organism: Paraburkholderia bryophila (Prokaryotes > Bacteria > Betaproteobacteria > Paraburkholderia)
Projected from a reference pathway through KEGG orthologs, so not all of it need apply to this organism.

Reactions
L-Glutamate => L-Glutamyl 5-phosphate. ATP + L-Glutamate <=> ADP + L-Glutamyl 5-phosphate (R00239, EC 2.7.2.11). Catalysed by glutamate 5-kinase: proB (NDK50_18340).
L-Glutamyl 5-phosphate => L-Glutamate 5-semialdehyde. L-Glutamate 5-semialdehyde + Orthophosphate + NADP+ <=> L-Glutamyl 5-phosphate + NADPH + H+ (R03313, EC 1.2.1.41). Catalysed by glutamate-5-semialdehyde dehydrogenase: NDK50_18015.

The pathway described above: Carbapenem biosynthesis - Paraburkholderia bryophila
KEGG pathway pbry00332
Class: Metabolism > Biosynthesis of other secondary metabolites
